A KEGG organism pathway
Organism: Pomacea canaliculata (golden apple snail) (Eukaryotes > Animals > other Protostomes > Mollusks)
Projected from a reference pathway through KEGG orthologs, so not all of it need apply to this organism.

Genes
112553697: uncharacterized protein LOC112553697 [K01444; EC 3.5.1.26]
112553944: LOW QUALITY PROTEIN: non-lysosomal glucosylceramidase-like [K17108; EC 3.2.1.45]
112553991: beta-hexosaminidase subunit alpha-like isoform X1 [K12373; EC 3.2.1.52]
112554202: LOW QUALITY PROTEIN: glucosylceramidase-like [K01201; EC 3.2.1.45]
112554470: glucosylceramidase-like [K01201; EC 3.2.1.45]
112556607: beta-mannosidase-like isoform X1 [K01192; EC 3.2.1.25]
112556608: beta-mannosidase-like [K01192; EC 3.2.1.25]
112557157: cytosolic endo-beta-N-acetylglucosaminidase-like [K01227; EC 3.2.1.96]
112560366: LOW QUALITY PROTEIN: N(4)-(Beta-N-acetylglucosaminyl)-L-asparaginase-like [K01444; EC 3.5.1.26]
112560635: LOW QUALITY PROTEIN: lysosomal alpha-mannosidase-like [K12311; EC 3.2.1.24]
112561072: alpha-L-fucosidase-like [K01206; EC 3.2.1.51]
112563311: hexosaminidase D-like isoform X1 [K14459; EC 3.2.1.52]
112563504: hexosaminidase D-like isoform X1 [K14459; EC 3.2.1.52]
112563509: hexosaminidase D-like isoform X1 [K14459; EC 3.2.1.52]
112563510: hexosaminidase D-like isoform X1 [K14459; EC 3.2.1.52]
112564118: beta-galactosidase-like [K12309; EC 3.2.1.23]
112564119: beta-galactosidase-like isoform X1 [K12309; EC 3.2.1.23]
112567685: alpha-L-fucosidase-like [K01206; EC 3.2.1.51]
112567704: alpha-L-fucosidase-like [K01206; EC 3.2.1.51]
112571424: uncharacterized protein LOC112571424 isoform X1 [K12373; EC 3.2.1.52]
112571470: uncharacterized protein LOC112571470 [K12373; EC 3.2.1.52]
112571728: alpha-L-fucosidase-like [K01206; EC 3.2.1.51]
112572253: LOW QUALITY PROTEIN: alpha-mannosidase 2C1-like [K01191; EC 3.2.1.24]
112572779: uncharacterized protein LOC112572779 isoform X1 [K12373; EC 3.2.1.52]
112574771: LOW QUALITY PROTEIN: lysosomal alpha-mannosidase-like [K12311; EC 3.2.1.24]
112575770: LOW QUALITY PROTEIN: beta-hexosaminidase subunit beta-like [K12373; EC 3.2.1.52]
112576421: LOW QUALITY PROTEIN: beta-hexosaminidase subunit alpha-like [K12373; EC 3.2.1.52]

Name of this pathway: Other glycan degradation - Pomacea canaliculata (golden apple snail)
KEGG pathway pcan00511
Class: Metabolism > Glycan biosynthesis and metabolism

Related pathways
N-Glycan biosynthesis; Glycosphingolipid biosynthesis - ganglio series
